cyanide detoxification I

Organism: Brachypodium distachyon
Source: BrachypodiumCyc table of 20230103 (computationally predicted pathway/genome database)

Reaction steps:
1. L-cysteine + hydrogen cyanide => hydrogen sulfide + 3-cyano-L-alanine + H+ (EC 4.4.1.9; L-3-CYANOALANINE-SYNTHASE-RXN)
   enzyme: β-cyanoalanine synthase, encoded by Bradi5g00610
2. H+ + 2 H2O + 3-cyano-L-alanine => ammonium + L-aspartate (EC 3.5.5.4; 3.5.5.4-RXN)
   enzyme: β-cyano-L-alanine nitrilase, encoded by Bradi3g49620, Bradi3g49630
3. H+ + H2O + 3-cyano-L-alanine <=> L-asparagine (EC 4.2.1.65; 3-CYANOALANINE-HYDRATASE-RXN)
   enzyme: 3-cyanoalanine hydratase, encoded by Bradi3g49620, Bradi3g49630
   follows step 1

Genes (3): Bradi5g00610, Bradi3g49620, Bradi3g49630

Identifier: ASPSYNII-PWY
Synonyms: asparagine biosynthesis II; β-cyanoalanine biosynthesis; cyanide detoxification
Pathway class: Degradation/Utilization/Assimilation - Other; L-asparagine Biosynthesis; Cyanide Detoxification
Linked pathways: hydrogen cyanide -> cyanide degradation
Evidence in the reference record: computational, curator inference
References: PMID 16786295, 11060302, 10889265

Summary (from the reference record of this pathway):
Since the early 1960s, studies have shown that C-14 labelled hydrocyanic acid can be incorporated to asparagine in the seedlings of an array of plants, including sorghum, barley, pea, flax, and soybean [PMID 4798760]. Enzymes that catalyze the two sequential reactions, β-cyanoalanine synthase and β-cyanoalanine hydrolase have been isolated and their enzyme activities have been confirmed in Arabidopsis and other higher plants[PMID 4627358, 11060302, 1055433, 10845460, 10889265]. However the significance of this pathway in asparagine biosynthesis is still not clear. It is argued that it may only serve a role in cyanide detoxification[PMID 4627358, 11060302]. Cyanide is toxic to all living cells. It is a by-product of ethylene biosynthesis in plants (see ethene biosynthesis I (plants)) and is detoxified to β-cyanoalanine, a non-protein amino acid. β-cyanoalanine is wide-spread in higher plants and is neurotoxic to many animals. It can serve as a plant defense molecule against predators. In many plants, β-cyanoalanine can be further metabolized to asparagine and aspartate[PMID 11060302]. In addition to be a byproduct of ethylene biosynthesis, cyanide is also released from cyanogenic plants, as a defense mechanism (see linamarin degradation).
